Organism: Roseovarius atlanticus. Proteins placed by automatic annotation (unreviewed entries).

Sub-pathway: L-ornithine and urea from L-arginine
Step 1 of 1: arginase (EC 3.5.3.1). Genes: XM53_12555 (A0A0T5NTC9)
  L-arginine + H2O = urea + L-ornithine [RHEA:20569]

Pathway: urea cycle (nitrogen metabolism) in Roseovarius atlanticus.
